Organism: Mus musculus (translated from human by orthology)
Evidence: text mining, prediction, high-throughput screens or automatic expansion of pathway diagrams; not curated as such by hand

Text-mined or predicted regulation:
Nkx2-5 (Homeobox protein Nkx-2.5) induces transcription of [this gene product] [ExTRI; PMID 19586889]
Tp53 (Cellular tumor antigen p53) induces transcription of [this gene product] [ExTRI; PMID 18296503]
Transcription factors without a cited paper, each regulates transcription of [this gene product]: Cebpa [ARACNe-GTEx, JASPAR, PAZAR, DoRothEA confidence B]; Ctcf, E2f1, E2f4, Egr1, Ets1, Foxp1, Stat1 [PAZAR, DoRothEA confidence D]; Fos, Mitf [HOCOMOCO, PAZAR, DoRothEA confidence C]; Foxa1, Foxa2 [ENCODE-proximal]; Hnf4a [ENCODE-proximal, PAZAR, DoRothEA confidence D]

Target: C2
Identifier: P21180
Protein name: Complement C2